# Viral life cycle - HIV-1 - Mauremys reevesii (Reeves's turtle)
KEGG pathway mrv03250
Organism: Mauremys reevesii (Reeves's turtle) (Eukaryotes > Animals > Reptiles > Testudines)
The steps and any description are KEGG's general ones. This genome's genes are matched to them by orthology.
Class: Genetic Information Processing > Information processing in viruses

[Interactions and regulation (reference wiring, genes placed by orthology)]
* HGS binds TSG101.
* 120368942 [PPIA]/120399014 [PPIA] binds TNPO3.
* TNPO3 binds CPSF6/CPSF7.
* CPSF6/CPSF7 binds TNPO3.
* TNPO3 binds 120368942 [PPIA]/120399014 [PPIA].
* RAN binds XPO1.
* AFF4 binds CDK9, CCNT2/CCNT1, ELL3/ELL/ELL2 and MLLT1/MLLT3.
* CDK9 phosphorylates NELFA/NELFB/NELFCD and SUPT4H1/SUPT5H/120390986 [SUPT4H1].

[Genes]
* FURIN (120373498): furin [K01349; EC 3.4.21.75]
* CDK9 (120386708): cyclin-dependent kinase 9 [K02211; EC 2.7.11.22, 2.7.11.23]
* 120368942: peptidyl-prolyl cis-trans isomerase A-like [K03767; EC 5.2.1.8]
* 120399014: peptidyl-prolyl cis-trans isomerase A-like [K03767; EC 5.2.1.8]
* 120398704: C-C chemokine receptor type 5-like [K04180]
* 120399473: C-C chemokine receptor type 5-like [K04180]
* 120399474: C-C chemokine receptor type 5-like [K04180]
* CXCR4 (120374244): C-X-C chemokine receptor type 4 [K04189]
* 120372915: histone acetyltransferase p300-like isoform X1 [K04498; EC 2.3.1.48]
* CREBBP (120373929): CREB-binding protein isoform X1 [K04498; EC 2.3.1.48]
* KAT2A (120392278): histone acetyltransferase [K06062; EC 2.3.1.48]
* KAT2B (120396897): histone acetyltransferase [K06062; EC 2.3.1.48]
* CD4 (120395998): T-cell surface glycoprotein CD4 isoform X1 [K06454]
* RAN (120386007): GTP-binding nuclear protein Ran [K07936]
* PIN1 (120390970): peptidyl-prolyl cis-trans isomerase NIMA-interacting 1 [K09578; EC 5.2.1.8]
* MAP1A (120374036): microtubule-associated protein 1A isoform X1 [K10429]
* MAP1S (120391706): microtubule-associated protein 1S [K10429]
* MAP1B (120407785): microtubule-associated protein 1B [K10429]
* SMARCB1 (120385988): SWI/SNF-related matrix-associated actin-dependent regulator of chromatin subfamily B member 1 [K11648]
* 120408173: E3 SUMO-protein ligase RanBP2-like isoform X1 [K12172; EC 2.3.2.-]
* HGS (120384077): hepatocyte growth factor-regulated tyrosine kinase substrate isoform X1 [K12182]
* TSG101 (120403821): tumor susceptibility gene 101 protein isoform X1 [K12183]
* CHMP4B (120380651): charged multivesicular body protein 4b [K12194]
* CHMP6 (120383791): charged multivesicular body protein 6 [K12195]
* VPS4A (120384841): vacuolar protein sorting-associated protein 4A [K12196]
* VPS4B (120399026): vacuolar protein sorting-associated protein 4B [K12196]
* PDCD6IP (120397610): programmed cell death 6-interacting protein isoform X1 [K12200]
* XPO1 (120401041): exportin-1 [K14290]
* NUP153 (120396833): nuclear pore complex protein Nup153 [K14296]
* CPSF6 (120383155): cleavage and polyadenylation specificity factor subunit 6/7 [K14398]
* CPSF7 (120403932): cleavage and polyadenylation specificity factor subunit 6/7 [K14398]
* LOC120395663 (120395663): interferon-induced GTP-binding protein Mx [K14754]
* LOC120395664 (120395664): interferon-induced GTP-binding protein Mx [K14754]
* LOC120409601 (120409601): interferon-induced GTP-binding protein Mx [K14754]
* SUPT4H1 (120387209): transcription elongation factor SPT4 [K15171]
* 120390986: transcription elongation factor SPT4 [K15171]
* SUPT5H (120388562): transcription elongation factor SPT5 [K15172]
* NELFA (120406386): negative elongation factor A [K15179]
* NELFB (120386970): negative elongation factor B [K15180]
* NELFCD (120380403): negative elongation factor C/D [K15181]
* ELL3 (120373437): RNA polymerase II elongation factor ELL3 [K15183]
* ELL (120391763): RNA polymerase II elongation factor ELL [K15183]
* ELL2 (120407864): RNA polymerase II elongation factor ELL2 isoform X1 [K15183]
* AFF4 (120370063): AF4/FMR2 family member 4 [K15185]
* MLLT1 (120391752): YEATS domain-containing protein 1/3 [K15187]
* MLLT3 (120408563): YEATS domain-containing protein 1/3 [K15187]
* CCNT2 (120374398): cyclin T [K15188]
* CCNT1 (120391049): cyclin T [K15188]
* TNPO3 (120395535): transportin-3 [K15436]
* BICD1 (120368542): protein bicaudal D homolog 1 isoform X1 [K18739]
* BICD2 (120368826): protein bicaudal D homolog 2 isoform X1 [K18739]
* 120388645: protein bicaudal D homolog 1-like [K18739]
* SAMHD1 (120380349): deoxynucleoside triphosphate triphosphohydrolase SAMHD1 [K22544; EC 3.1.5.-]
* PSIP1 (120407870): PC4 and SFRS1-interacting protein isoform X1 [K25057]
* SERINC5 (120408447): serine incorporator 5 isoform X1 [K25655]
* SERINC3 (120380748): serine incorporator 3 isoform X1 [K25661]
* FEZ1 (120375468): fasciculation and elongation protein zeta-1 isoform X1 [K25663]
* MDFIC (120387406): MyoD family inhibitor domain-containing protein [K27688]
